Pathway: Serotonergic synapse - Pteropus vampyrus (large flying fox)
KEGG pathway pvp04726
Organism: Pteropus vampyrus (large flying fox) (Eukaryotes > Animals > Mammals > Chiroptera)
The steps and any description are KEGG's general ones. This genome's genes are matched to them by orthology.
Class: Organismal Systems > Nervous system

Serotonin (5-Hydroxytryptamine, 5-HT) is a monoamine neurotransmitter that plays important roles in physiological functions such as learning and memory, emotion, sleep, pain, motor function and endocrine secretion, as well as in pathological states including abnormal mood and cognition. Once released from presynaptic axonal terminals, 5-HT binds to receptors, which have been divided into 7 subfamilies on the basis of conserved structures and signaling mechanisms. These families include the ionotropic 5-HT3 receptors and G-protein-coupled 5-HT receptors, the 5-HT1 (Gi /Go -coupled), 5-HT2(Gq-coupled), 5-HT4/6/7 (Gs-coupled) and 5-HT5 receptors. Presynaptically localized 5-HT1B receptors are thought to be the autoreceptors that suppress excess 5-HT release. 5-HT's actions are terminated by transporter- mediated reuptake into neurons, leading to catabolism by monoamine oxidase.

[Interactions and regulation (reference wiring, genes placed by orthology)]
* Calcium cation activates TRPC1.
* Serotonin activates HTR2A/HTR2C/HTR2B.
* HTR2A/HTR2C/HTR2B activates 105302452 [GNAQ].
* 105302452 [GNAQ] activates PLCB2 group (PLCB2, PLCB3, PLCB4, PLCB1).
* PLCB2 group activates D-myo-Inositol 1,4,5-trisphosphate.
* D-myo-Inositol 1,4,5-trisphosphate activates ITPR1/ITPR2/ITPR3.
* Serotonin activates HTR3A group (HTR3A, HTR3B, 105307169 [HTR3], 105307179 [HTR3]), HTR4/HTR6/HTR7, HTR1F group (HTR1F, HTR1D, HTR1B, HTR1E, HTR1A) and HTR5A/105296125 [HTR5].
* HTR2A/HTR2C/HTR2B activates CACNA1C group (CACNA1C, CACNA1D, CACNA1F, CACNA1S).
* 105302452 [GNAQ] activates PLA2G4D group (PLA2G4D, PLA2G4F, PLA2G4B, PLA2G4E, PLA2G4A).
* HTR5A/105296125 [HTR5] activates GNAI2 group (GNAI2, GNAI1, GNAI3, GNAO1, GNB1, GNB2, GNB3, GNB4, GNB5, GNG2, GNG3, GNG4, GNG5, GNG8, GNG10, GNG11, GNG12, GNG14, GNG13, GNGT1, GNGT2, 105310269 [GNG7]).
* GNAI2 group activates PLCB2 group and KCNJ3 group (KCNJ3, KCNJ6, KCNJ9, KCNJ5).
* GNAI2 group inhibits CACNA1A/CACNA1B and ADCY5.
* HTR1F group activates GNAI2 group.
* HTR4/HTR6/HTR7 activates 105296083 [GNAS].
* 105296083 [GNAS] activates ADCY5.
* Diacylglycerol activates PRKCA/PRKCG/105308818 [PRKCB].
* Calcium cation activates PRKCA/PRKCG/105308818 [PRKCB].
* PTGS1/PTGS2 indirectly inhibits ADCY5.
* PRKCA/PRKCG/105308818 [PRKCB] inhibits CASP3.
* Calcium cation indirectly activates HRAS/KRAS/NRAS and DUSP1.
* DUSP1 inhibits MAPK1/MAPK3 by dephosphorylation.
* MAPK1/MAPK3 activates PRKCA/PRKCG/105308818 [PRKCB].
* HRAS/KRAS/NRAS activates ARAF/BRAF/RAF1.
* ARAF/BRAF/RAF1 activates MAP2K1.
* MAP2K1 activates MAPK1/MAPK3 by phosphorylation.
* RAPGEF3 activates 3',5'-Cyclic AMP.
* 3',5'-Cyclic AMP activates PRKACB/PRKACA.

[Genes]
* PLA2G4D (105288668): cytosolic phospholipase A2 delta [K16342; EC 3.1.1.4]
* PLA2G4F (105288669): cytosolic phospholipase A2 zeta isoform X2 [K16342; EC 3.1.1.4]
* GNB5 (105288758): guanine nucleotide-binding protein subunit beta-5 [K04539]
* PLCB2 (105288781): 1-phosphatidylinositol 4,5-bisphosphate phosphodiesterase beta-2 [K05858; EC 3.1.4.11]
* PLA2G4B (105288785): cytosolic phospholipase A2 beta [K16342; EC 3.1.1.4]
* PLA2G4E (105288787): cytosolic phospholipase A2 epsilon [K16342; EC 3.1.1.4]
* ADCY5 (105288850): adenylate cyclase type 5 [K08045; EC 4.6.1.1]
* ALOX5 (105288958): arachidonate 5-lipoxygenase [K00461; EC 1.13.11.34]
* PRKACB (105289063): cAMP-dependent protein kinase catalytic subunit beta isoform X1 [K04345; EC 2.7.11.11]
* GNG5 (105289068): guanine nucleotide-binding protein G(I)/G(S)/G(O) subunit gamma-5 [K04542]
* MAPK1 (105289326): mitogen-activated protein kinase 1 isoform X2 [K04371; EC 2.7.11.24]
* HTR1F (105289647): 5-hydroxytryptamine receptor 1F [K04153]
* GABRB2 (105289947): gamma-aminobutyric acid receptor subunit beta-2 [K05181]
* KCND2 (105290153): potassium voltage-gated channel subfamily D member 2 [K04892]
* HTR6 (105290410): 5-hydroxytryptamine receptor 6 [K04162]
* HTR1D (105290444): 5-hydroxytryptamine receptor 1D [K04153]
* APP (105290808): amyloid-beta A4 protein isoform X1 [K04520]
* ALOX12B (105291239): arachidonate 12-lipoxygenase, 12R-type isoform X1 [K08021; EC 1.13.11.-]
* KCNJ3 (105291464): G protein-activated inward rectifier potassium channel 1 isoform X1 [K04997]
* SLC18A2 (105291491): synaptic vesicular amine transporter [K08155]
* BRAF (105291659): serine/threonine-protein kinase B-raf isoform X1 [K04365; EC 2.7.11.1]
* ALOX15 (105291746): arachidonate 15-lipoxygenase [K00460; EC 1.13.11.33]
* SLC6A4 (105291886): sodium-dependent serotonin transporter [K05037]
* ALOX12 (105291977): arachidonate 12-lipoxygenase, 12S-type [K00458; EC 1.13.11.31]
* GNAO1 (105292074): guanine nucleotide-binding protein G(o) subunit alpha [K04534]
* PTGS1 (105292679): prostaglandin G/H synthase 1 [K00509; EC 1.14.99.1]
* HTR7 (105293094): 5-hydroxytryptamine receptor 7 isoform X1 [K04163]
* GABRB1 (105293898): gamma-aminobutyric acid receptor subunit beta-1 isoform X1 [K05181]
* KRAS (105294059): GTPase KRas isoform X2 [K07827]
* ITPR2 (105294112): inositol 1,4,5-trisphosphate receptor type 2 [K04959]
* GNG11 (105294373): guanine nucleotide-binding protein G(I)/G(S)/G(O) subunit gamma-11 [K04546]
* GNGT1 (105294383): guanine nucleotide-binding protein G(T) subunit gamma-T1 [K04548]
* CASP3 (105294710): caspase-3 [K02187; EC 3.4.22.56]
* TRPC1 (105294972): short transient receptor potential channel 1 isoform X2 [K04964]
* PTGS2 (105295029): prostaglandin G/H synthase 2 [K11987; EC 1.14.99.1]
* PLA2G4A (105295052): cytosolic phospholipase A2 [K16342; EC 3.1.1.4]
* GNAI2 (105295155): guanine nucleotide-binding protein G(i) subunit alpha-2 [K04630]
* ITPR1 (105295171): inositol 1,4,5-trisphosphate receptor type 1 [K04958]
* HTR1B (105295302): 5-hydroxytryptamine receptor 1B [K04153]
* GNAI1 (105295517): guanine nucleotide-binding protein G(i) subunit alpha-1 [K04630]
* HTR3A (105295621): 5-hydroxytryptamine receptor 3A isoform X2 [K04819]
* HTR3B (105295661): LOW QUALITY PROTEIN: 5-hydroxytryptamine receptor 3B [K04819]
* KCNJ6 (105295807): G protein-activated inward rectifier potassium channel 2 [K05000]
* GNG12 (105295886): guanine nucleotide-binding protein G(I)/G(S)/G(O) subunit gamma-12 [K04347]
* GNB3 (105295952): guanine nucleotide-binding protein G(I)/G(S)/G(T) subunit beta-3 [K07825]
* 105296083: neuroendocrine secretory protein 55-like [K04632]
* 105296125: 5-hydroxytryptamine receptor 5B [K04161]
* NRAS (105296550): GTPase NRas isoform X1 [K07828]
* SLC18A1 (105296664): chromaffin granule amine transporter [K08155]
* CACNA1S (105296936): voltage-dependent L-type calcium channel subunit alpha-1S [K04857]
* HTR1E (105296997): 5-hydroxytryptamine receptor 1E [K04153]
* 105297195: cytochrome P450 4X1-like [K07428; EC 1.14.14.1]
* GNAI3 (105297202): guanine nucleotide-binding protein G(k) subunit alpha [K04630]
* CACNA1C (105297298): voltage-dependent L-type calcium channel subunit alpha-1C [K04850]
* RAPGEF3 (105297498): rap guanine nucleotide exchange factor 3 isoform X2 [K08014]
* PRKCA (105297702): protein kinase C alpha type isoform X1 [K02677; EC 2.7.11.13]
* GNG3 (105297807): guanine nucleotide-binding protein G(I)/G(S)/G(O) subunit gamma-3 isoform X2 [K04540]
* PLCB3 (105297846): 1-phosphatidylinositol 4,5-bisphosphate phosphodiesterase beta-3 [K05858; EC 3.1.4.11]
* 105298024: cytochrome P450 2D14 isoform X2 [K07414; EC 1.14.14.1]
* CACNA1B (105298593): voltage-dependent N-type calcium channel subunit alpha-1B [K04849]
* PLCB4 (105298737): 1-phosphatidylinositol 4,5-bisphosphate phosphodiesterase beta-4 isoform X1 [K05858; EC 3.1.4.11]
* HTR5A (105298918): 5-hydroxytryptamine receptor 5A [K04161]
* RAF1 (105299021): RAF proto-oncogene serine/threonine-protein kinase isoform X1 [K04366; EC 2.7.11.1]
* DUSP1 (105299303): dual specificity protein phosphatase 1 [K21278; EC 3.1.3.16, 3.1.3.48]
* HTR1A (105299387): 5-hydroxytryptamine receptor 1A [K04153]
* HTR4 (105299420): 5-hydroxytryptamine receptor 4 isoform X1 [K04160]
* PLCB1 (105299444): 1-phosphatidylinositol 4,5-bisphosphate phosphodiesterase beta-1 [K05858; EC 3.1.4.11]
* GNB2 (105299738): guanine nucleotide-binding protein G(I)/G(S)/G(T) subunit beta-2 [K04537]
* HTR2A (105300015): 5-hydroxytryptamine receptor 2A [K04157]
* KCNJ9 (105300718): G protein-activated inward rectifier potassium channel 3 [K05002]
* ITPR3 (105301042): inositol 1,4,5-trisphosphate receptor type 3 [K04960]
* 105301394: cytochrome P450 2C42-like [K07413; EC 1.14.14.1]
* HTR2C (105301608): 5-hydroxytryptamine receptor 2C [K04157]
* TPH2 (105301629): tryptophan 5-hydroxylase 2 [K00502; EC 1.14.16.4]
* 105302452: guanine nucleotide-binding protein G(q) subunit alpha [K04634]
* GNG4 (105302718): guanine nucleotide-binding protein G(I)/G(S)/G(O) subunit gamma-4 isoform X1 [K04541]
* GNG13 (105303281): guanine nucleotide-binding protein G(I)/G(S)/G(O) subunit gamma-13 isoform X4 [K04547]
* 105303444: cytochrome P450 2J2 [K07418; EC 1.14.14.1, 1.14.14.73, 1.14.14.74, 1.14.14.75]
* DDC (105303559): aromatic-L-amino-acid decarboxylase [K01593; EC 4.1.1.28, 4.1.1.105]
* GNB1 (105303584): guanine nucleotide-binding protein G(I)/G(S)/G(T) subunit beta-1 [K04536]
* TPH1 (105304216): tryptophan 5-hydroxylase 1 [K00502; EC 1.14.16.4]
* CACNA1D (105304363): LOW QUALITY PROTEIN: voltage-dependent L-type calcium channel subunit alpha-1D [K04851]
* MAPK3 (105304566): mitogen-activated protein kinase 3 isoform X1 [K04371; EC 2.7.11.24]
* MAOA (105305432): amine oxidase [flavin-containing] A [K00274; EC 1.4.3.4]
* MAOB (105305433): amine oxidase [flavin-containing] B [K00274; EC 1.4.3.4]
* ARAF (105305459): serine/threonine-protein kinase A-Raf isoform X8 [K08845; EC 2.7.11.1]
* HRAS (105305933): GTPase HRas isoform X1 [K02833]
* KCNJ5 (105306042): G protein-activated inward rectifier potassium channel 4 isoform X2 [K04999]
* HTR2B (105306132): 5-hydroxytryptamine receptor 2B [K04157]
* 105306170: gamma-aminobutyric acid receptor subunit beta [K05181]
* GNG14 (105307158): putative guanine nucleotide-binding protein G(I)/G(S)/G(O) subunit gamma-14 [K04347]
* 105307169: 5-hydroxytryptamine receptor 3 [K04819]
* 105307179: 5-hydroxytryptamine receptor 3 [K04819]
* CACNA1A (105307194): voltage-dependent P/Q-type calcium channel subunit alpha-1A [K04344]
* GNGT2 (105307274): guanine nucleotide-binding protein G(I)/G(S)/G(O) subunit gamma-T2 [K04549]
* GNB4 (105307521): guanine nucleotide-binding protein subunit beta-4 [K04538]
* GNG10 (105307968): guanine nucleotide-binding protein G(I)/G(S)/G(O) subunit gamma-10 [K04545]
* PRKACA (105308501): cAMP-dependent protein kinase catalytic subunit alpha [K04345; EC 2.7.11.11]
* KCNN2 (105308549): small conductance calcium-activated potassium channel protein 2 isoform X1 [K04943]
* 105308818: protein kinase C beta type [K19662; EC 2.7.11.13]
* CACNA1F (105309056): voltage-dependent L-type calcium channel subunit alpha-1F isoform X1 [K04853]
* GNG2 (105309385): guanine nucleotide-binding protein G(I)/G(S)/G(O) subunit gamma-2 [K07826]
* PRKCG (105309462): protein kinase C gamma type [K19663; EC 2.7.11.13]
* MAP2K1 (105309827): dual specificity mitogen-activated protein kinase kinase 1 isoform X1 [K04368; EC 2.7.12.2]
* 105310026: gamma-aminobutyric acid receptor subunit beta [K05181]
* 105310269: guanine nucleotide-binding protein G(I)/G(S)/G(O) subunit gamma-7 [K04543]
* GNG8 (111744611): guanine nucleotide-binding protein G(I)/G(S)/G(O) subunit gamma-8 [K04544]

[Compounds on the reference map, across all species]
Calcium cation; L-Tryptophan; Diacylglycerol; Arachidonate; Potassium cation; Prostaglandin H2; 3',5'-Cyclic AMP; Prostaglandin E2; Prostaglandin F2alpha; 5-Hydroxy-L-tryptophan; Prostaglandin D2; Serotonin; Leukotriene A4; D-myo-Inositol 1,4,5-trisphosphate; Sodium cation; Leukotriene B4; Leukotriene C4; Thromboxane A2; 8(R)-HPETE; 5(S)-HPETE; 5-Hydroxyindoleacetate; Prostaglandin A2; Prostaglandin B2; Prostaglandin C2; Prostaglandin G2; Prostaglandin J2; Thromboxane B2; 11-Dehydro-thromboxane B2; 12(S)-HPETE; 15(S)-HPETE; 5,6-EET; 8,9-EET; 11,12-EET; 14,15-EET; 5,6-DHET; 8,9-DHET; 11,12-DHET; 14,15-DHET; 12(R)-HPETE; 11(R)-HPETE; 9(S)-HPETE; 8(S)-HPETE

[Related pathways]
* Tryptophan metabolism; Arachidonic acid metabolism; Calcium signaling pathway; Synaptic vesicle cycle; Bile secretion
